# DNA replication - Desulfotalea psychrophila
KEGG pathway dps03030
Organism: Desulfotalea psychrophila (Prokaryotes > Bacteria > Thermodesulfobacteriota > Desulfotalea)
Derived from the reference map by orthology, which does not show that the pathway is active here.
Class: Genetic Information Processing > Replication and repair

A complex network of interacting proteins and enzymes is required for DNA replication. Generally, DNA replication follows a multistep enzymatic pathway. At the DNA replication fork, a DNA helicase (DnaB or MCM complex) precedes the DNA synthetic machinery and unwinds the duplex parental DNA in cooperation with the SSB or RPA. On the leading strand, replication occurs continuously in a 5 to 3 direction, whereas on the lagging strand, DNA replication occurs discontinuously by synthesis and joining of short Okazaki fragments. In prokaryotes, the leading strand replication apparatus consists of a DNA polymerase (pol III core), a sliding clamp (beta), and a clamp loader (gamma delta complex). The DNA primase (DnaG) is needed to form RNA primers. Normally, during replication of the lagging-strand DNA template, an RNA primer is removed either by an RNase H or by the 5 to 3 exonuclease activity of DNA pol I, and the DNA ligase joins the Okazaki fragments. In eukaryotes, three DNA polymerases (alpha, delta, and epsilon) have been identified. DNA primase forms a permanent complex with DNA polymerase alpha. PCNA and RFC function as a clamp and a clamp loader. FEN 1 and RNase H1 remove the RNA from the Okazaki fragments and DNA ligase I joins the DNA.

Genes:
- DP0965: probable DNA polymerase III, epsilon chain [K02342; EC 2.7.7.7]
- DP1663: related to DNA polymerase III, alpha subunit [K02337; EC 2.7.7.7]
- DP1431: related to DNA polymerase III, subunit gamma/tau [K02343; EC 2.7.7.7]
- DP0784: related to DNA polymerase III, delta subunit [K02341; EC 2.7.7.7]
- DP0888: hypothetical protein [K02340; EC 2.7.7.7]
- DP0648: probable DNA polymerase III, beta chain [K02338; EC 2.7.7.7]
- DP2599: probable replicative DNA helicase [K02314; EC 5.6.2.3]
- DP0792: related to DNA primase (DnaG) [K02316; EC 2.7.7.101]
- DP2579: probable single-strand binding protein (Ssb) [K03111]
- DP0910: probable ribonuclease H [K03469; EC 3.1.26.4]
- DP2806: probable ribonuclease HII [K03470; EC 3.1.26.4]
- DP1087: probable DNA polymerase I [K02335; EC 2.7.7.7]
- DP1006: related to NAD-dependent DNA ligase [K01972; EC 6.5.1.2]
